Fatty acid biosynthesis in Szabonella alba

Class: Lipid metabolism. Proteins placed by automatic annotation (unreviewed entries).

Member: enoyl-[acyl-carrier-protein] reductase (NADH) (EC 1.3.1.9). Genes: JL811_15720 (A0A8K0VEC5), fabI (JL811_08755, A0A8K0XZN2)
  a 2,3-saturated acyl-[ACP] + NAD(+) = a (2E)-enoyl-[ACP] + NADH + H(+) [RHEA:10240]
Member: beta-ketoacyl-[acyl-carrier-protein] synthase III (EC 2.3.1.180). Genes: fabH (JL811_11245, A0A8K0VB86)
  malonyl-[ACP] + acetyl-CoA + H(+) = 3-oxobutanoyl-[ACP] + CO2 + CoA [RHEA:12080]
Member: 3-hydroxyacyl-[acyl-carrier-protein] dehydratase (EC 4.2.1.59). Genes: fabA (JL811_15740, A0A8K0Y236)
  a (3R)-hydroxyacyl-[ACP] = a (2E)-enoyl-[ACP] + H2O [RHEA:13097]
Member: 3-oxoacyl-[acyl-carrier-protein] reductase (EC 1.1.1.100). Genes: fabG (JL811_13655, A0A8K0Y0J6)
  a (3R)-hydroxyacyl-[ACP] + NADP(+) = a 3-oxoacyl-[ACP] + NADPH + H(+) [RHEA:17397]
Member: beta-ketoacyl-[acyl-carrier-protein] synthase I (EC 2.3.1.41); beta-ketoacyl-[acyl-carrier-protein] synthase II (EC 2.3.1.179). Genes: fabF (JL811_13665, A0A8K0Y1U1)
  a fatty acyl-[ACP] + malonyl-[ACP] + H(+) = a 3-oxoacyl-[ACP] + holo-[ACP] + CO2 [RHEA:22836]
  (9Z)-hexadecenoyl-[ACP] + malonyl-[ACP] + H(+) = 3-oxo-(11Z)-octadecenoyl-[ACP] + holo-[ACP] + CO2 [RHEA:55040]
Other members. Genes: accB (JL811_11555, A0A8K0VBC3), acpP (JL811_13660, A0A8K0Y0X4)
